# Cell cycle organisation > mitosis and meiosis > chromatin condensation > condensin II complex > component CAP-D2B

Organism: Lolium perenne
Source: MapMan bin assignment (PLAZA 5.0)

Genes assigned to this bin (2):
- V3.Lp_chr5_0G4570
- V3.Lp_chr4_0G9876

Identifier: 13.3.1.3.1
Parent bin: Cell cycle organisation > mitosis and meiosis > chromatin condensation > condensin II complex
